Glycogen biosynthesis in Parachlamydia acanthamoebae UV-7

Class: Glycan biosynthesis. Proteins placed by automatic annotation (unreviewed entries).

Member: starch synthase (EC 2.4.1.21). Genes: glgA (PUV_18990, F8L0U6)
  [(1->4)-alpha-D-glucosyl](n) + ADP-alpha-D-glucose = [(1->4)-alpha-D-glucosyl](n+1) + ADP + H(+) [RHEA:18189]
Other members. Genes: glgB (PUV_16710, F8L091)
